Carbohydrate-active enzymes of one genome, by CAZy family (locus or protein name [GenBank protein]).
Glycoside Hydrolases (GH) in 28 proteins; GlycosylTransferases (GT) in 15 proteins; Polysaccharide Lyases (PL) in 5 proteins; Carbohydrate Esterases (CE) in 2 proteins; Carbohydrate-Binding Modules (CBM) in 3 proteins

GH1 (4): SPYKS030_16800 [BBB89049.1]; SPYKS030_08640 [BBB88257.1]; SPYKS030_05760 [BBB87978.1]; SPYKS030_14710 [BBB88849.1]
GH2 (1): SPYKS030_05840 [BBB87986.1]
GH13 (2): SPYKS030_18170 [BBB89182.1]; SPYKS030_17270 [BBB89096.1]
GH18 (1): SPYKS030_03010 [BBB87715.1]
GH23 (1): SPYKS030_10150 [BBB88400.1]
GH25 (1): SPYKS030_14510 [BBB88829.1]
GH32 (1): SPYKS030_02990 [BBB87713.1]
GH38 (1): SPYKS030_05720 [BBB87974.1]
GH73 (8): SPYKS030_04610 [BBB87871.1]; SPYKS030_12920 [BBB88674.1]; SPYKS030_06630 [BBB88061.1]; SPYKS030_03360 [BBB87750.1]; SPYKS030_09410 [BBB88330.1]; SPYKS030_11330 [BBB88518.1]; SPYKS030_12910 [BBB88673.1]; SPYKS030_05580 [BBB87961.1]
GH77 (1): SPYKS030_08870 [BBB88278.1]
GH84 (1): SPYKS030_05750 [BBB87977.1]
GH88 (1): SPYKS030_14300 [BBB88808.1]
GH125 (1): SPYKS030_05730 [BBB87975.1]
GH170 (1): SPYKS030_08650 [BBB88258.1]
GHnc (2): SPYKS030_07750 [BBB88172.1]; SPYKS030_18750 [BBB89239.1]
GT2 (5): SPYKS030_13460 [BBB88727.1]; SPYKS030_13520 [BBB88733.1]; SPYKS030_13490 [BBB88730.1]; SPYKS030_15170 [BBB88891.1]; SPYKS030_18830 [BBB89247.1]
GT4 (3): SPYKS030_15120 [BBB88886.1]; SPYKS030_15110 [BBB88885.1]; SPYKS030_13530 [BBB88734.1]
GT28 (1): SPYKS030_06980 [BBB88096.1]
GT35 (1): SPYKS030_08880 [BBB88279.1]
GT51 (3): SPYKS030_04810 [BBB87890.1]; SPYKS030_00770 [BBB87495.1]; SPYKS030_17890 [BBB89155.1]
GT81 (1): SPYKS030_14900 [BBB88865.1]
GT119 (1): SPYKS030_14450 [BBB88823.1]
PL8 (1): SPYKS030_12010 [BBB88585.1]
PL12 (1): SPYKS030_14340 [BBB88812.1]
PL16 (3): SPYKS030_09350 [BBB88324.1]; SPYKS030_07700 [BBB88167.1]; SPYKS030_06570 [BBB88055.1]
CE4 (1): SPYKS030_08270 [BBB88223.1]
CE9 (1): SPYKS030_03980 [BBB87810.1]
CBM41+CBM41+CBM48+GH13 (1): SPYKS030_17250 [BBB89094.1]
CBM50 (1): SPYKS030_15500 [BBB88922.1]

The entry described above is Streptococcus pyogenes KS030.